Glutathione metabolism in Virgisporangium aurantiacum

Class: Sulfur metabolism. Proteins placed by automatic annotation (unreviewed entries).

Member: gamma-glutamyltransferase (EC 2.3.2.2); glutathione gamma-glutamate hydrolase (EC 3.4.19.13). Genes: ggt (Vau01_027960, A0A8J3Z5H3)
  an N-terminal (5-L-glutamyl)-[peptide] + an alpha-amino acid = 5-L-glutamyl amino acid + an N-terminal L-alpha-aminoacyl-[peptide] [RHEA:23904]
  glutathione + H2O = L-cysteinylglycine + L-glutamate [RHEA:28807]
  an S-substituted glutathione + H2O = an S-substituted L-cysteinylglycine + L-glutamate [RHEA:59468]
